Pyridoxine 5'-phosphate biosynthesis in Mycolicibacterium insubricum

Class: Cofactor biosynthesis. Proteins placed by automatic annotation (unreviewed entries).

Sub-pathway: pyridoxine 5'-phosphate from D-erythrose 4-phosphate
Step 3 of 5: phosphoserine transaminase (EC 2.6.1.52). Genes: serC (BST26_11745, A0A1X0DCL0)
  O-phospho-L-serine + 2-oxoglutarate = 3-phosphooxypyruvate + L-glutamate [RHEA:14329]
  4-(phosphooxy)-L-threonine + 2-oxoglutarate = (R)-3-hydroxy-2-oxo-4-phosphooxybutanoate + L-glutamate [RHEA:16573]
